Akkermansia muciniphila DSM 22959

Carbohydrate-active enzymes of this genome, by CAZy family (locus or protein name [GenBank protein]).
Taxonomy ID: 239935
Lineage: cellular organisms; Bacteria; Pseudomonadati; PVC group; Verrucomicrobiota; Verrucomicrobiia; Verrucomicrobiales; Akkermansiaceae; Akkermansia
Glycoside Hydrolases (GH) in 59 proteins; GlycosylTransferases (GT) in 50 proteins; Polysaccharide Lyases (PL) in 1 proteins; Carbohydrate Esterases (CE) in 4 proteins; Carbohydrate-Binding Modules (CBM) in 6 proteins

GH2
  FU653_08450 [QEE54952.1]
  FU653_04160 [QEE54186.1]
  FU653_01525 [QEE53700.1]
  FU653_02745 [QEE55452.1]
  FU653_08440 [QEE54950.1]
  FU653_08445 [QEE54951.1]
GH3
  FU653_10655 (NagZ) [QEE55352.1]
GH13
  FU653_09175 [QEE55527.1]
  FU653_08295 [QEE54922.1]
  FU653_08875 [QEE55028.1]
GH16
  FU653_03670 [QEE54095.1]
  FU653_10650 [QEE55351.1]
  FU653_04450 [QEE54235.1]
GH18
  FU653_10915 [QEE55402.1]
GH20
  FU653_01915 [QEE53771.1]
  FU653_05215 [QEE54369.1]
  FU653_09190 [QEE55086.1]
  FU653_08460 [QEE54954.1]
  FU653_10195 [QEE55266.1]
  FU653_04420 [QEE54229.1]
  FU653_10790 [QEE55378.1]
  FU653_02050 [QEE53797.1]
  FU653_09740 [QEE55184.1]
  FU653_10200 [QEE55542.1]
  FU653_10840 [QEE55388.1]
GH27
  FU653_05995 [QEE54506.1]
GH29
  FU653_00760 [QEE53570.1]
  FU653_00045 [QEE53447.1]
  FU653_04305 [QEE54208.1]
  FU653_02030 [QEE53794.1]
GH31
  FU653_09470 [QEE55136.1]
GH31+CBM32
  FU653_05095 [QEE54347.1]
GH33
  FU653_03175 [QEE54004.1]
  FU653_09295 [QEE55107.1]
GH35
  FU653_03900 [QEE55468.1]
GH35+CBM32
  FU653_08550 [QEE54970.1]
GH36
  FU653_04350 [QEE54217.1]
  FU653_02635 [QEE53906.1]
  FU653_01100 [QEE53632.1]
GH43
  FU653_03540 [QEE54072.1]
  FU653_03535 [QEE54071.1]
GH57
  FU653_09460 [QEE55134.1]
GH63
  FU653_06410 [QEE54575.1]
GH77
  FU653_08210 [QEE54906.1]
GH84
  FU653_00275 [QEE53485.1]
GH89
  FU653_00315 [QEE53492.1]
  FU653_06190 [QEE54536.1]
GH95
  FU653_05645 [QEE54444.1]
  FU653_00965 [QEE53605.1]
GH97
  FU653_07210 [QEE54721.1]
GH105
  FU653_04395 [QEE54224.1]
GH109
  FU653_00075 [QEE53452.1]
  FU653_04675 [QEE54274.1]
GH110
  FU653_07440 [QEE54761.1]
GH177
  FU653_06140 [QEE54531.1]
GH181
  FU653_07850 [QEE54840.1]
GHnc
  FU653_09340 (fragment) [QEE55114.1]
GT2
  FU653_03835 [QEE54126.1]
  FU653_03215 [QEE54010.1]
  FU653_05405 [QEE54403.1]
  FU653_04785 [QEE54296.1]
  FU653_08015 [QEE54868.1]
  FU653_02545 [QEE53890.1]
  FU653_08020 [QEE54869.1]
  FU653_04795 [QEE54298.1]
  FU653_03820 [QEE54123.1]
  FU653_03210 [QEE54009.1]
  FU653_08950 [QEE55043.1]
  FU653_10575 [QEE55337.1]
  FU653_10515 [QEE55325.1]
  FU653_04775 [QEE54294.1]
  FU653_10580 [QEE55338.1]
GT4
  FU653_09465 [QEE55135.1]
  FU653_10525 [QEE55327.1]
  FU653_10530 [QEE55328.1]
  FU653_10550 [QEE55332.1]
  FU653_03845 [QEE54128.1]
  FU653_10560 [QEE55334.1]
  FU653_10555 [QEE55333.1]
  FU653_10520 [QEE55326.1]
  FU653_05440 [QEE54409.1]
  FU653_02260 (fragment) [QEE53836.1]
GT8
  FU653_03815 [QEE54122.1]
  FU653_04765 [QEE54292.1]
  FU653_03220 [QEE54011.1]
GT9
  FU653_03825 [QEE54124.1]
GT10
  FU653_03850 [QEE54129.1]
GT11
  FU653_04780 [QEE54295.1]
  FU653_05755 [QEE54462.1]
GT19
  FU653_10370 [QEE55299.1]
GT26
  FU653_04470 [QEE54239.1]
GT28
  FU653_03345 (MurG) [QEE54034.1]
  FU653_04930 [QEE54323.1]
GT30
  FU653_02420 [QEE53867.1]
GT32
  FU653_05760 [QEE54463.1]
GT35
  FU653_01210 (GlgP) [QEE53650.1]
GT51
  FU653_10720 [QEE55364.1]
  FU653_06300 [QEE54557.1]
  FU653_00920 [QEE53596.1]
GT119
  FU653_03340 [QEE54033.1]
GTnc
  FU653_05750 [QEE54461.1]
  FU653_10545 [QEE55331.1]
  FU653_03860 [QEE54131.1]
  FU653_03240 [QEE54014.1]
  FU653_03235 [QEE54013.1]
  FU653_05435 [QEE54408.1]
  FU653_03705 [QEE54101.1]
PL38
  FU653_03935 [QEE54143.1]
CE4
  FU653_07625 [QEE54797.1]
CE9
  FU653_04810 (NagA) [QEE54301.1]
CE11
  FU653_09710 [QEE55178.1]
CE20
  FU653_02320 [QEE53848.1]
CBM32+GH123
  FU653_04060 [QEE54166.1]
CBM50
  FU653_04145 [QEE54183.1]
CBM51+GH110
  FU653_02450 [QEE53872.1]
CBMnc
  FU653_07310 [QEE54738.1]